MapMan bin: RNA processing > RNA 3'-end processing
Species: Tripterygium wilfordii
Database: MapMan bin assignment (PLAZA 5.0)
Identifier: 16.3
Parent bin: RNA processing
Child terms with annotated genes: RNA processing > RNA 3'-end processing > mRNA polyadenylation (45); RNA processing > RNA 3'-end processing > snRNA maturation (5)

RNA processing > RNA 3'-end processing > mRNA polyadenylation (45):
- TWI09G0276
- TWI09G1166
- TWI12G0162
- TWI12G1107
- TWI14G0623
- TWI14G0962
- TWI14G1016
- TWI14G1116
- TWI15G0834
- TWI15G0984
- TWI15G1138
- TWI18G0824
- TWI23G0572
- TWI23G0957
- TWI23G0967
- TWI34G0110
- TWI34G0264
- TWI34G0379
- TWI34G1000
- TWI34G1491
- TWI38G0154
- TWI38G0788
- TWI38G1726
- TWI39G0052
- TWI39G0431
- TWI39G0945
- TWI39G1150
- TWI56G0097
- TWI59G1039
- TWI60G0005
- TWI60G0356
- TWI60G0409
- TWI60G1440
- TWI63G0701
- TWI63G1360
- TWI63G1714
- TWI74G0305
- TWI74G0657
- TWI74G1101
- TWI74G1639
- TWI75G0564
- TWI77G0181
- TWI77G0568
- TWI81G0262
- TWI81G0697

RNA processing > RNA 3'-end processing > snRNA maturation (5):
TWI63G1138 TWI09G0205 TWI14G0623 TWI15G0624 TWI77G1003
